A6K3M4
Organism: Rattus norvegicus (translated from human by orthology)
Identifier: A6K3M4

Regulation collected from pathway and interaction resources:
A6J4J4 acts on A6K3M4 [SPIKE; PMID 17525332]
Hspa1a (Heat shock 70 kDa protein 1A) activates A6K3M4 [SPIKE; PMID 19411856]
Foxp3 regulates transcription of A6K3M4 [HTRIdb; PMID 20554955]
Binding partners, no direction known: A0A8I5ZXS9 [SPIKE; PMID 19197158]; Fancd2 [SPIKE; PMID 18469862]; Mre11 [SPIKE; PMID 18469862]